Organism: Aureimonas phyllosphaerae. Proteins placed by automatic annotation (unreviewed entries).

Member: glucosamine-1-phosphate N-acetyltransferase (EC 2.3.1.157); UDP-N-acetylglucosamine diphosphorylase (EC 2.7.7.23). Genes: glmU (GGR05_000983, A0A7W6BY31)
  alpha-D-glucosamine 1-phosphate + acetyl-CoA = N-acetyl-alpha-D-glucosamine 1-phosphate + CoA + H(+) [RHEA:13725]
  N-acetyl-alpha-D-glucosamine 1-phosphate + UTP + H(+) = UDP-N-acetyl-alpha-D-glucosamine + diphosphate [RHEA:13509]

Pathway: LPS lipid A biosynthesis (bacterial outer membrane biogenesis) in Aureimonas phyllosphaerae.
